Pathway: Methane metabolism - Legionella waltersii
KEGG pathway lwa00680
Organism: Legionella waltersii (Prokaryotes > Bacteria > other Gammaproteobacteria > Legionella)
Derived from the reference map by orthology, which does not show that the pathway is active here.
Class: Metabolism > Energy metabolism

Methane is metabolized principally by methanotrophs and methanogens in the global carbon cycle. Methanotrophs consume methane as the only source of carbon, while methanogens produce methane as a metabolic byproduct. Methylotrophs, which are microorganisms that can obtain energy for growth by oxidizing one-carbon compounds, such as methanol and methane, are situated between methanotrophs and methanogens. Methanogens can obtain energy for growth by converting a limited number of substrates to methane under anaerobic conditions. Three types of methanogenic pathways are known: CO2 to methane, methanol to methane, and acetate to methane. Methanogens use 2-mercaptoethanesulfonate (CoM; coenzyme M) as the terminal methyl carrier in methanogenesis and have four enzymes for CoM biosynthesis. Coenzyme B-Coenzyme M heterodisulfide reductase (Hdr), requiring for the final reaction steps of methanogenic pathway, is divided into two types: cytoplasmic HdrABC in most methanogens and membrane-bound HdrED in Methanosarcina species. In methanotrophs and methyltrophs methane is oxidized to form formaldehyde, which is at the diverging point for further oxidation to CO2 for energy source and assimilation for biosynthesis. There are three pathways that convert formaldehyde to C2 or C3 compounds: serine pathway, ribulose monophosphate pathway, and xylulose monophosphate pathway. The first two pathways are found in prokaryotes and the third is found in yeast. As a special case of methylotrophs, various amines can be used as carbon sources in trimethylamine metabolism.

[Reactions]
* Glycine => L-Serine. 5,10-Methylenetetrahydrofolate + Glycine + H2O <=> Tetrahydrofolate + L-Serine (R00945, EC 2.1.2.1). Catalysed by glycine hydroxymethyltransferase: glyA (SAMEA4504053_1040).
* L-Serine => Hydroxypyruvate. L-Serine + Glyoxylate <=> Hydroxypyruvate + Glycine (R00588, EC 2.6.1.45). Catalysed by alanine-glyoxylate transaminase / serine-glyoxylate transaminase / serine-pyruvate transaminase: pucG (SAMEA4504053_1667).
* 2-Phospho-D-glycerate <=> Phosphoenolpyruvate. 2-Phospho-D-glycerate <=> Phosphoenolpyruvate + H2O (R00658, EC 4.2.1.11). Catalysed by enolase 1/2/3: eno (SAMEA4504053_2286).
* Oxaloacetate => (S)-Malate. (S)-Malate + NAD+ <=> Oxaloacetate + NADH + H+ (R00342, EC 1.1.1.37). Catalysed by malate dehydrogenase: mdh (SAMEA4504053_2591).
* Acetate <=> Acetyl phosphate. ATP + Acetate <=> ADP + Acetyl phosphate (R00315, EC 2.7.2.1). Catalysed by acetate kinase: ackA_1 (SAMEA4504053_0244), ackA_2 (SAMEA4504053_2095).
* Acetyl phosphate <=> Acetyl-CoA. Acetyl-CoA + Orthophosphate <=> CoA + Acetyl phosphate (R00230, EC 2.3.1.8). Catalysed by phosphate acetyltransferase: pta_1 (SAMEA4504053_0243), pta_2 (SAMEA4504053_2094), pta_3 (SAMEA4504053_3225).
* Acetate <=> Acetyl-CoA. ATP + Acetate + CoA <=> AMP + Diphosphate + Acetyl-CoA (R00235, EC 6.2.1.1). Catalysed by acetyl-CoA synthetase: acs (SAMEA4504053_0151).
* (2R)-3-Sulfolactate => 3-Sulfopyruvate. (2R)-3-Sulfolactate + NAD+ <=> 3-Sulfopyruvate + NADH + H+ (R07136, EC 1.1.1.37). Catalysed by malate dehydrogenase: mdh.
* Glycerone phosphate <=> D-Fructose 1,6-bisphosphate. D-Fructose 1,6-bisphosphate <=> Glycerone phosphate + D-Glyceraldehyde 3-phosphate (R01068, EC 4.1.2.13). Catalysed by fructose-bisphosphate aldolase, class I: SAMEA4504053_0775.
* D-Fructose 6-phosphate => D-Fructose 1,6-bisphosphate. ATP + D-Fructose 6-phosphate <=> ADP + D-Fructose 1,6-bisphosphate (R00756, EC 2.7.1.11). Catalysed by ATP-dependent phosphofructokinase / diphosphate-dependent phosphofructokinase: pfkA (SAMEA4504053_1354).
* 3-Phosphonooxypyruvate => O-Phospho-L-serine. O-Phospho-L-serine + 2-Oxoglutarate <=> 3-Phosphonooxypyruvate + L-Glutamate (R04173, EC 2.6.1.52). Catalysed by phosphoserine aminotransferase: serC (SAMEA4504053_1591).
* L-Serine => 5,10-Methylenetetrahydromethanopterin. L-Serine + 5,6,7,8-Tetrahydromethanopterin <=> 5,10-Methylenetetrahydromethanopterin + Glycine + H2O (R09099, EC 2.1.2.1). Catalysed by glycine hydroxymethyltransferase: glyA.
* 2-Phospho-D-glycerate <=> 3-Phospho-D-glycerate (R01518, EC 5.4.2.12). Catalysed by 2,3-bisphosphoglycerate-independent phosphoglycerate mutase: gpmI (SAMEA4504053_0795).
* Formate => CO2. Formate + NAD+ <=> H+ + CO2 + NADH (R00519, EC 1.17.1.9). Catalysed by formate dehydrogenase: SAMEA4504053_1696.
* Pyruvate => Phosphoenolpyruvate. ATP + Pyruvate + H2O <=> AMP + Phosphoenolpyruvate + Orthophosphate (R00199, EC 2.7.9.2). Catalysed by pyruvate, water dikinase: ppsA (SAMEA4504053_1136).

[Compounds on the reference map, across all species]
CO2; Pyruvate; Acetyl-CoA; Acetate; Oxaloacetate; Glycine; Glyoxylate; Formate; L-Serine; Formaldehyde; Phosphoenolpyruvate; L-Tyrosine; D-Fructose 6-phosphate; Tetrahydrofolate; Glycerone phosphate; D-Glyceraldehyde 3-phosphate; Methanol; 5,10-Methylenetetrahydrofolate; (S)-Malate; Hydroxypyruvate; Glycerone; 3-Phospho-D-glycerate; D-Ribulose 5-phosphate; Methylamine; Acetyl phosphate; D-Xylulose 5-phosphate; CO; D-Glycerate; 2-Oxoadipate; D-Fructose 1,6-bisphosphate; Tyramine; Dimethylamine; Trimethylamine; Sulfoacetaldehyde; 2-Phospho-D-glycerate; Methanofuran; Coenzyme F420; Formylmethanofuran; O-Phospho-L-serine; S-Formylglutathione; N-Methyl-L-glutamate; Reduced coenzyme F420; Trimethylamine N-oxide; 5,6,7,8-Tetrahydromethanopterin; 5-Formyl-5,6,7,8-tetrahydromethanopterin; Methane; 3-Phosphonooxypyruvate; Coenzyme M; 2-(Methylthio)ethanesulfonate; 5,10-Methenyltetrahydromethanopterin; L-Malyl-CoA; 5,10-Methylenetetrahydromethanopterin; 5-Methyl-5,6,7,8-tetrahydromethanopterin; Coenzyme B; 5-Amino-6-(1-D-ribitylamino)uracil; Coenzyme M 7-mercaptoheptanoylthreonine-phosphate heterodisulfide; 3-Sulfopyruvate; D-arabino-Hex-3-ulose 6-phosphate; (2R)-O-Phospho-3-sulfolactate; (2R)-3-Sulfolactate; S-(Hydroxymethyl)glutathione; (R)-(Homo)2-citrate; 2-Oxopimelate; 2-Oxosuberate; 7-Oxoheptanoic acid; 7-Mercaptoheptanoic acid; 7-Mercaptoheptanoylthreonine; (-)-threo-Iso(homo)2-citrate; (R)-(Homo)3-citrate; (-)-threo-Iso(homo)3-citrate; 5-Methyl-H4SPT; Tetrahydrosarcinapterin; Coenzyme F420-3; Coenzyme F420-1; Coenzyme F420-0; 7,8-Didemethyl-8-hydroxy-5-deazariboflavin; (2S)-Lactyl-2-diphospho-5'-guanosine; (2S)-2-Phospholactate; cis-(Homo)2-aconitate; cis-(Homo)3-aconitate; gamma-Glutamyltyramine; (5-Formylfuran-3-yl)methyl phosphate; [5-(Aminomethyl)furan-3-yl]methyl phosphate; [5-(Aminomethyl)furan-3-yl]methyl diphosphate; (4-{4-[2-(gamma-L-Glutamylamino)ethyl]phenoxymethyl}furan-2-yl)methanamine; 5-Amino-5-(4-hydroxybenzyl)-6-(D-ribitylimino)-5,6-dihydrouracil; Dehydro coenzyme F420-0; Enolpyruvoyl-2-diphospho-5'-guanosine

[Related pathways]
* Glycolysis / Gluconeogenesis; Pentose phosphate pathway; Glycine, serine and threonine metabolism; Lysine biosynthesis; Glyoxylate and dicarboxylate metabolism; Other carbon fixation pathways; Riboflavin metabolism; Folate biosynthesis; Nitrogen metabolism
